A KEGG organism pathway
Organism: Nocardiopsis gilva (Prokaryotes > Bacteria > Actinomycetota > Nocardiopsis)
Derived from the reference map by orthology, which does not show that the pathway is active here.

Reaction sequence 1:
1. L-Ornithine <=> L-Glutamate 5-semialdehyde. L-Ornithine + 2-Oxoglutarate <=> L-Glutamate 5-semialdehyde + L-Glutamate (R00667, EC 2.6.1.13). Catalysed by ornithine--oxo-acid transaminase: rocD (CDO52_21250).
2. L-Glutamate 5-semialdehyde <=> (S)-1-Pyrroline-5-carboxylate. L-Glutamate 5-semialdehyde <=> (S)-1-Pyrroline-5-carboxylate + H2O (R03314). Non-enzymatic.
3. (S)-1-Pyrroline-5-carboxylate <=> L-Proline. L-Proline + NAD+ <=> (S)-1-Pyrroline-5-carboxylate + NADH + H+ (R01248, EC 1.5.1.2). Catalysed by pyrroline-5-carboxylate reductase: CDO52_25625. Alternatively: L-Proline + NADP+ <=> (S)-1-Pyrroline-5-carboxylate + NADPH + H+ (R01251, EC 1.5.1.2). Catalysed by pyrroline-5-carboxylate reductase: CDO52_25625.
4. L-Proline => (S)-1-Pyrroline-5-carboxylate. L-Proline + Quinone <=> (S)-1-Pyrroline-5-carboxylate + Hydroquinone (R01253, EC 1.5.5.2). Catalysed by proline dehydrogenase: CDO52_06570, CDO52_25630.

Reaction sequence 2:
1. L-Glutamate => L-Glutamyl 5-phosphate. ATP + L-Glutamate <=> ADP + L-Glutamyl 5-phosphate (R00239, EC 2.7.2.11). Catalysed by glutamate 5-kinase: CDO52_10010.
2. L-Glutamyl 5-phosphate => L-Glutamate 5-semialdehyde. L-Glutamate 5-semialdehyde + Orthophosphate + NADP+ <=> L-Glutamyl 5-phosphate + NADPH + H+ (R03313, EC 1.2.1.41). Catalysed by glutamate-5-semialdehyde dehydrogenase: CDO52_10025.
3. L-Glutamate 5-semialdehyde <=> (S)-1-Pyrroline-5-carboxylate. L-Glutamate 5-semialdehyde <=> (S)-1-Pyrroline-5-carboxylate + H2O (R03314). Non-enzymatic.
4. (S)-1-Pyrroline-5-carboxylate <=> L-Proline. Reaction R01251 (CDO52_25625), as in step 3 of reaction sequence 1.

Further reactions:
* S-Adenosylmethioninamine + Putrescine => Spermidine. S-Adenosylmethioninamine + Putrescine <=> 5'-Methylthioadenosine + Spermidine (R01920, EC 2.5.1.16). Catalysed by spermidine synthase: CDO52_05970.
* N4-Acetylaminobutanal => 4-Acetamidobutanoate. N4-Acetylaminobutanal + NAD+ + H2O <=> 4-Acetamidobutanoate + NADH + H+ (R05050, EC 1.2.1.3). Catalysed by aldehyde dehydrogenase (NAD+): CDO52_20410, CDO52_12240, CDO52_21160, CDO52_09380.
* L-Glutamate 5-semialdehyde => L-Glutamate. L-Glutamate 5-semialdehyde + NADP+ + H2O <=> L-Glutamate + NADPH + H+ (R13148, EC 1.2.1.88). Catalysed by 1-pyrroline-5-carboxylate dehydrogenase: pruA (CDO52_24005), pruA (CDO52_06565).
* L-Arginine => L-Ornithine. L-Arginine + H2O <=> L-Ornithine + Urea (R00551, EC 3.5.3.1). Catalysed by arginase: CDO52_14990.
* 4-Guanidinobutanamide => 4-Guanidinobutanoate. 4-Guanidinobutanamide + H2O <=> 4-Guanidinobutanoate + Ammonia (R03180, EC 3.5.1.4). Catalysed by amidase: CDO52_14475, CDO52_14740, CDO52_15835, CDO52_20435, CDO52_16425.
* 4-Aminobutyraldehyde => 4-Aminobutanoate. 4-Aminobutyraldehyde + NADP+ + H2O <=> 4-Aminobutanoate + NADPH + H+ (R01986, EC 1.2.1.3). Catalysed by aldehyde dehydrogenase (NAD+): CDO52_20410, CDO52_12240, CDO52_21160, CDO52_09380.
* 4-Aminobutyraldehyde => 4-Aminobutanoate. 4-Aminobutyraldehyde + NAD+ + H2O <=> 4-Aminobutanoate + NADH + H+ (R02549, EC 1.2.1.3). Catalysed by aldehyde dehydrogenase (NAD+): CDO52_20410, CDO52_12240, CDO52_21160, CDO52_09380.
* Putrescine => 4-Aminobutyraldehyde. Putrescine + Pyruvate <=> 4-Aminobutyraldehyde + L-Alanine (R08714, EC 2.6.1.113). Catalysed by putrescine---pyruvate transaminase: CDO52_19145.
* Spermidine => 4-Aminobutyraldehyde. Spermidine + Oxygen + H2O <=> 1,3-Diaminopropane + 4-Aminobutyraldehyde + Hydrogen peroxide (R01914, EC 1.5.99.6). Catalysed by spermidine dehydrogenase: CDO52_10945.
* Spermidine => 4-Aminobutyraldehyde. Spermidine + Acceptor + H2O <=> 1,3-Diaminopropane + 4-Aminobutyraldehyde + Reduced acceptor (R01915, EC 1.5.99.6). Catalysed by spermidine dehydrogenase: CDO52_10945.
* Creatinine <=> Creatine. Creatinine + H2O <=> Creatine (R01884, EC 3.5.2.10). Catalysed by creatinine amidohydrolase: CDO52_03895.
* Creatinine => N-Methylhydantoin. Creatinine + H2O <=> N-Methylhydantoin + Ammonia (R02922, EC 3.5.4.21). Catalysed by cytosine/creatinine deaminase: CDO52_07730.
* L-Glutamate 5-semialdehyde => L-Glutamate. L-Glutamate 5-semialdehyde + NAD+ + H2O <=> L-Glutamate + NADH + H+ (R00245, EC 1.2.1.88). Catalysed by 1-pyrroline-5-carboxylate dehydrogenase: pruA.
* (S)-1-Pyrroline-5-carboxylate => L-Glutamate. (S)-1-Pyrroline-5-carboxylate + NAD+ + 2 H2O <=> L-Glutamate + NADH + H+ (R00707, EC 1.2.1.88). Catalysed by 1-pyrroline-5-carboxylate dehydrogenase: pruA.
* L-1-Pyrroline-3-hydroxy-5-carboxylate => Hydroxyproline. Hydroxyproline + NAD+ <=> L-1-Pyrroline-3-hydroxy-5-carboxylate + NADH + H+ (R03291, EC 1.5.1.2). Catalysed by pyrroline-5-carboxylate reductase: CDO52_25625.
* L-1-Pyrroline-3-hydroxy-5-carboxylate => Hydroxyproline. Hydroxyproline + NADP+ <=> L-1-Pyrroline-3-hydroxy-5-carboxylate + NADPH + H+ (R03293, EC 1.5.1.2). Catalysed by pyrroline-5-carboxylate reductase: CDO52_25625.
* L-4-Hydroxyglutamate semialdehyde => L-erythro-4-Hydroxyglutamate. L-erythro-4-Hydroxyglutamate + NADH + H+ <=> L-4-Hydroxyglutamate semialdehyde + NAD+ + H2O (R05051, EC 1.2.1.88). Catalysed by 1-pyrroline-5-carboxylate dehydrogenase: pruA.
* L-erythro-4-Hydroxyglutamate => (4R)-4-Hydroxy-2-oxoglutarate. L-erythro-4-Hydroxyglutamate + 2-Oxoglutarate <=> (4R)-4-Hydroxy-2-oxoglutarate + L-Glutamate (R05052, EC 2.6.1.1). Catalysed by aspartate aminotransferase: CDO52_21280, CDO52_25310.
* L-1-Pyrroline-3-hydroxy-5-carboxylate => L-erythro-4-Hydroxyglutamate. L-1-Pyrroline-3-hydroxy-5-carboxylate + NAD+ + 2 H2O <=> L-erythro-4-Hydroxyglutamate + NADH + H+ (R04444, EC 1.2.1.88). Catalysed by 1-pyrroline-5-carboxylate dehydrogenase: pruA.
* L-1-Pyrroline-3-hydroxy-5-carboxylate => L-erythro-4-Hydroxyglutamate. L-1-Pyrroline-3-hydroxy-5-carboxylate + NADP+ + 2 H2O <=> L-erythro-4-Hydroxyglutamate + NADPH + H+ (R04445, EC 1.2.1.88). Catalysed by 1-pyrroline-5-carboxylate dehydrogenase: pruA.
* L-Proline <=> D-Proline (R01255, EC 5.1.1.4). Catalysed by proline racemase: CDO52_01675.
* D-Proline => 1-Pyrroline-2-carboxylate. D-Proline + Oxygen <=> 1-Pyrroline-2-carboxylate + Hydrogen peroxide (R02894, EC 1.4.3.3). Catalysed by D-amino-acid oxidase: CDO52_07155.
* Peptide => L-Proline. Peptide + H2O <=> L-Proline + Peptide (R00135, EC 3.4.11.5). Catalysed by proline iminopeptidase: pip (CDO52_08390), CDO52_16095.

Other genes on the map:
* speB (CDO52_14455): agmatinase [K25365; EC 3.5.3.7, 3.5.3.10]

This pathway is Arginine and proline metabolism - Nocardiopsis gilva.
KEGG pathway ngv00330
Class: Metabolism > Amino acid metabolism

Modules complete in this genome:
* Proline biosynthesis, glutamate => proline (M00015)
* Proline degradation, proline => glutamate (M00970)
* Proline metabolism (M00972)
